# Lysosome - Cutibacterium acnes TypeIA2 P.acn31
KEGG pathway pax04142
Organism: Cutibacterium acnes TypeIA2 P.acn31 (Prokaryotes > Bacteria > Actinomycetota > Cutibacterium)
The steps and any description are KEGG's general ones. This genome's genes are matched to them by orthology.
Class: Cellular Processes > Transport and catabolism

Genes
- TIA2EST36_11415: beta-D-glucuronidase [K01195; EC 3.2.1.31]
- TIA2EST36_03040: glycosyl hydrolase, alpha-L-fucosidase [K01206; EC 3.2.1.51]
- TIA2EST36_00325: glycosyl hydrolase family 20, catalytic domain protein [K12373; EC 3.2.1.52]
- TIA2EST36_05105: glycoside hydrolase, family 2 [K01192; EC 3.2.1.25]
- TIA2EST36_03425: BNR/Asp-box repeat protein [K01186; EC 3.2.1.18]
- TIA2EST36_03430: BNR/Asp-box repeat protein [K01186; EC 3.2.1.18]
- TIA2EST36_07805: BNR/Asp-box repeat protein [K01186; EC 3.2.1.18]
